L-isoleucine biosynthesis in Salipiger abyssi

Class: Amino-acid biosynthesis. Proteins placed by automatic annotation (unreviewed entries).

Sub-pathway: 2-oxobutanoate from L-threonine
Step 1 of 1: threonine ammonia-lyase (EC 4.3.1.19). Genes: ilvA (Ga0080574_TMP2272, A0A1P8UTF0)
  L-threonine = 2-oxobutanoate + NH4(+) [RHEA:22108]

Sub-pathway: 2-oxobutanoate from pyruvate
Step 1 of 3: (R)-citramalate synthase (EC 2.3.3.21). Genes: Ga0080574_TMP4271 (A0A1P8UYY1)
  pyruvate + acetyl-CoA + H2O = (3R)-citramalate + CoA + H(+) [RHEA:19045]

Sub-pathway: L-isoleucine from 2-oxobutanoate
Step 1 of 4: acetolactate synthase (EC 2.2.1.6). Genes: Ga0080574_TMP4600 (A0A1P8UZV1), Ga0080574_TMP4602 (A0A1P8V014)
  2 pyruvate + H(+) = (2S)-2-acetolactate + CO2 [RHEA:25249]
Step 2 of 4: ketol-acid reductoisomerase (NADP(+)) (EC 1.1.1.86); ketol-acid reductoisomerase [NAD(P)(+)] (EC 1.1.1.383). Genes: ilvC (Ga0080574_TMP1282, A0A1P8UQD5)
  (2R)-2,3-dihydroxy-3-methylbutanoate + NADP(+) = (2S)-2-acetolactate + NADPH + H(+) [RHEA:22068]
  (2R,3R)-2,3-dihydroxy-3-methylpentanoate + NADP(+) = (S)-2-ethyl-2-hydroxy-3-oxobutanoate + NADPH + H(+) [RHEA:13493]
Step 3 of 4: dihydroxy-acid dehydratase (EC 4.2.1.9). Genes: ilvD (Ga0080574_TMP2637, A0A1P8UU93)
  (2R,3R)-2,3-dihydroxy-3-methylpentanoate = (S)-3-methyl-2-oxopentanoate + H2O [RHEA:27694]
  (2R)-2,3-dihydroxy-3-methylbutanoate = 3-methyl-2-oxobutanoate + H2O [RHEA:24809]
Step 4 of 4: branched-chain-amino-acid transaminase (EC 2.6.1.42). Genes: ilvE (Ga0080574_TMP3117, A0A1P8UVM6)
  L-leucine + 2-oxoglutarate = 4-methyl-2-oxopentanoate + L-glutamate [RHEA:18321]
  L-valine + 2-oxoglutarate = 3-methyl-2-oxobutanoate + L-glutamate [RHEA:24813]
  L-isoleucine + 2-oxoglutarate = (S)-3-methyl-2-oxopentanoate + L-glutamate [RHEA:24801]
